Organism: Ichthyenterobacterium magnum. Proteins placed by automatic annotation (unreviewed entries).

Sub-pathway: pyridoxal 5'-phosphate from pyridoxine 5'-phosphate
Step 1 of 1: pyridoxal 5'-phosphate synthase (EC 1.4.3.5). Genes: pdxH (BXY80_1718, A0A420DKM3)
  pyridoxine 5'-phosphate + O2 = pyridoxal 5'-phosphate + H2O2 [RHEA:15149]
  pyridoxamine 5'-phosphate + O2 + H2O = pyridoxal 5'-phosphate + H2O2 + NH4(+) [RHEA:15817]

Pathway: pyridoxal 5'-phosphate salvage (cofactor metabolism) in Ichthyenterobacterium magnum.
